A KEGG organism pathway
Organism: Cotesia glomerata (Eukaryotes > Animals > Insects > Hymenoptera)
Genes are placed on KEGG's reference pathway by orthology. The organism may not use every step.
Only part of this genome's gene assignments is listed here.

Reactions
- Phosphatidylcholine <=> Arachidonate. Phosphatidylcholine + H2O <=> 1-Acyl-sn-glycero-3-phosphocholine + Arachidonate (R01317, EC 3.1.1.4). Catalysed by calcium-independent phospholipase A2: iPLA2-VIA (123268379).
- Prostaglandin F2alpha => 15-Keto-prostaglandin F2alpha. Prostaglandin F2alpha + NAD+ <=> 15-Keto-prostaglandin F2alpha + NADH + H+ (R02683, EC 1.1.1.141). Catalysed by 15-hydroxyprostaglandin dehydrogenase (NAD): 123261679.
- Prostaglandin H2 <=> Prostaglandin E2 (R02265, EC 5.3.99.3). Catalysed by microsomal prostaglandin-E synthase 2: Su(P) (123267209); cytosolic prostaglandin-E synthase: p23 (123260329).
- Prostaglandin E2 => (5Z,13E)-11alpha-Hydroxy-9,15-dioxoprost-5,13-dienoate. Prostaglandin E2 + NAD+ <=> (5Z,13E)-11alpha-Hydroxy-9,15-dioxoprost-5,13-dienoate + NADH + H+ (R02580, EC 1.1.1.141). Catalysed by 15-hydroxyprostaglandin dehydrogenase (NAD): 123261679.
- Prostaglandin H2 <=> Prostaglandin D2 (R02266, EC 5.3.99.2). Catalysed by prostaglandin-H2 D-isomerase / glutathione transferase: 123275043, GstS4 (123275265).
- 15(S)-HPETE => (15S)-15-Hydroxy-5,8,11-cis-13-trans-eicosatetraenoate. 2 Glutathione + 15(S)-HPETE <=> Glutathione disulfide + (15S)-15-Hydroxy-5,8,11-cis-13-trans-eicosatetraenoate + H2O (R07035, EC 1.11.1.12). Catalysed by phospholipid-hydroperoxide glutathione peroxidase: 123265503.
- Leukotriene C4 => Leukotriene D4. Leukotriene C4 + H2O <=> Leukotriene D4 + L-Glutamate (R09875, EC 3.4.19.14). Catalysed by gamma-glutamyltranspeptidase / glutathione hydrolase / leukotriene-C4 hydrolase: 123265761.
- 5(S)-HPETE => 5(S)-HETE. 2 Glutathione + 5(S)-HPETE <=> Glutathione disulfide + 5(S)-HETE + H2O (R07034, EC 1.11.1.12). Catalysed by phospholipid-hydroperoxide glutathione peroxidase: 123265503.
- 12(S)-HPETE => 12(S)-HETE. 2 Glutathione + 12(S)-HPETE <=> Glutathione disulfide + 12(S)-HETE + H2O (R13043, EC 1.11.1.12). Catalysed by phospholipid-hydroperoxide glutathione peroxidase: 123265503.

The pathway described above: Arachidonic acid metabolism - Cotesia glomerata
KEGG pathway cglo00590
Class: Metabolism > Lipid metabolism
